# Lipid metabolism > glycerolipid biosynthesis > triacylglycerol > acyl-CoA:diacylglycerol acyltransferase activities

Organism: Citrus clementina
Source: MapMan bin assignment (PLAZA 5.0)

Lipid metabolism > glycerolipid biosynthesis > triacylglycerol > acyl-CoA:diacylglycerol acyltransferase activities > acyl-CoA:diacylglycerol acyltransferase (DGAT1) (1):
- LOC18054501 (diacylglycerol O-acyltransferase 1)

Lipid metabolism > glycerolipid biosynthesis > triacylglycerol > acyl-CoA:diacylglycerol acyltransferase activities > acyl-CoA:diacylglycerol acyltransferase (DGAT2) (1):
LOC18032424

Lipid metabolism > glycerolipid biosynthesis > triacylglycerol > acyl-CoA:diacylglycerol acyltransferase activities > cytosolic acyl-CoA:diacylglycerol acyltransferase (DGAT3) (2):
LOC18033205, LOC18049807

Identifier: 5.2.3.1
Parent bin: Lipid metabolism > glycerolipid biosynthesis > triacylglycerol
Child terms with annotated genes: Lipid metabolism > glycerolipid biosynthesis > triacylglycerol > acyl-CoA:diacylglycerol acyltransferase activities > acyl-CoA:diacylglycerol acyltransferase (DGAT1) (1); Lipid metabolism > glycerolipid biosynthesis > triacylglycerol > acyl-CoA:diacylglycerol acyltransferase activities > acyl-CoA:diacylglycerol acyltransferase (DGAT2) (1); Lipid metabolism > glycerolipid biosynthesis > triacylglycerol > acyl-CoA:diacylglycerol acyltransferase activities > cytosolic acyl-CoA:diacylglycerol acyltransferase (DGAT3) (2)
